Pathway: Integrated stress response (ISR) signaling pathway - Calliphora vicina (urban bluebottle blowfly)
KEGG pathway cvj04156
Organism: Calliphora vicina (urban bluebottle blowfly) (Eukaryotes > Animals > Insects > Diptera)
The steps and any description are KEGG's general ones. This genome's genes are matched to them by orthology.
Only part of this genome's gene assignments is listed here.
Class: Cellular Processes > Cell growth and death

Genes:
- eIF2alpha (135958081): translation initiation factor 2 subunit 1 [K03237]
- eIF2beta (135953406): translation initiation factor 2 subunit 2 [K03238]
- eIF2Balpha (135964173): translation initiation factor eIF-2B subunit alpha [K03239]
- eIF2Bepsilon (135957567): translation initiation factor eIF-2B subunit epsilon [K03240]
- eIF2Bgamma (135960010): translation initiation factor eIF-2B subunit gamma [K03241]
- eIF2gamma (135949300): translation initiation factor 2 subunit 3 [K03242]
- eIF2Bdelta (135961629): translation initiation factor eIF-2B subunit delta [K03680]
- eIF2Bbeta (135956490): translation initiation factor eIF-2B subunit beta [K03754]
- Hsc70-5 (135961792): molecular chaperone DnaK [K04043]
- Hsp60A (135959286): chaperonin GroEL [K04077; EC 5.6.1.7]
- Hsp83 (135953416): molecular chaperone HtpG [K04079]
- crc (135951956): cyclic AMP-dependent transcription factor ATF-4 [K04374]
- Pp1alpha-96A (135949184): serine/threonine-protein phosphatase PP1 catalytic subunit [K06269; EC 3.1.3.16]
- flw (135956517): serine/threonine-protein phosphatase PP1 catalytic subunit [K06269; EC 3.1.3.16]
- Pp1-87B (135960081): serine/threonine-protein phosphatase PP1 catalytic subunit [K06269; EC 3.1.3.16]
- Tor (135955848): serine/threonine-protein kinase mTOR [K07203; EC 2.7.11.1]
- raptor (135957173): regulatory associated protein of mTOR [K07204]
- Lst8 (135959020): target of rapamycin complex subunit LST8 [K08266]
- Atg8a (135956969): GABA(A) receptor-associated protein [K08341]
- Lon (135953116): ATP-dependent Lon protease [K08675; EC 3.4.21.53]
- PEK (135960419): eukaryotic translation initiation factor 2-alpha kinase 3 [K08860; EC 2.7.11.1]
- Hsc70-3 (135958283): endoplasmic reticulum chaperone BiP [K09490; EC 5.6.1.10]
- 135963634: telomere length regulation protein [K11137]
- Gcn2 (135963539): eukaryotic translation initiation factor 2-alpha kinase 4 [K16196; EC 2.7.11.1]
- Tti1 (135963808): TELO2-interacting protein 1 [K20403]
- Chchd2 (135958127): coiled-coil-helix-coiled-coil-helix domain-containing protein 2 [K22758]
